Organism: Streptococcus pantholopis. Proteins placed by automatic annotation (unreviewed entries).

Sub-pathway: D-galactose 6-phosphate and beta-D-glucose from lactose 6-phosphate
Step 1 of 1: 6-phospho-beta-galactosidase (EC 3.2.1.85). Genes: lacG (A0O21_01315, A0A172Q5R0)
  a 6-phospho-beta-D-galactoside + H2O = D-galactose 6-phosphate + an alcohol [RHEA:24568]

Pathway: lactose degradation (carbohydrate metabolism) in Streptococcus pantholopis.
